Organism: Trema orientale. Proteins placed by automatic annotation (unreviewed entries).

Member: deoxyhypusine monooxygenase (EC 1.14.99.29). Genes: TorRG33x02_154850 (A0A2P5ETA1)
  [eIF5A protein]-deoxyhypusine + AH2 + O2 = [eIF5A protein]-hypusine + A + H2O [RHEA:14101]

Pathway: eIF5A hypusination (protein modification) in Trema orientale.
